Regulon: LOC107416551 targets
Species: Ziziphus jujuba
Database: PlantRegMap
Product: transcription factor DICHOTOMA
Method: promoter motif matches that lie in conserved elements or pass the FunTFBS conservation filter

Targets with a functional binding site (FunTFBS) (118):
LOC107422608, LOC107433249, LOC107416567, LOC107414536, LOC107424630, LOC107421232, LOC107421804, LOC107403993, LOC107422360, LOC107431269, LOC107429284, LOC107406389, LOC107418745, LOC107404957, LOC107417800, LOC107413755, LOC107427848, LOC107429004, LOC107403444, LOC107411985, LOC107426579, LOC107431042, LOC107425233, LOC107420169, LOC107426499,
LOC107422087, LOC107424232, LOC107416076, LOC107419565, LOC107422376, LOC107417788, LOC107418840, LOC107424161, LOC107417456, LOC107417155, LOC107422816, LOC107404979, LOC107422722, LOC107421558, LOC107414543, LOC107404041, LOC107424389, LOC107417203, LOC107434438, LOC107412024, LOC107423743, LOC107411493, LOC107426931, LOC107419253, LOC107413948,
LOC107412023, LOC107405639, LOC107416005, LOC107433854, LOC107403311, LOC107430753, LOC107423162, LOC107418277, LOC107432582, LOC107426370, LOC107421155, LOC107434086, LOC107431717, LOC107416870, LOC107421028, LOC107413400, LOC107426740, LOC107426069, LOC107413813, LOC107414764, LOC107416882, LOC107425879, LOC107424455, LOC107432603, LOC107414091,
LOC107435229, LOC107434884, LOC107411562, LOC107406499, LOC107406733, LOC107418278, LOC107422014, LOC107430723, LOC107404648, LOC107431823, LOC107403904, LOC107404500, LOC107432190, LOC107403448, LOC107432605, LOC107430801, LOC107413336, LOC107425674, LOC107418242, LOC107430695, LOC107404773, LOC107425397, LOC107420972, LOC107419047, LOC107423181,
LOC107406622, LOC107432828, LOC107421126, LOC107418306, LOC107425089, LOC107427535, LOC107412071, LOC107405728, LOC107404161, LOC107414602, LOC107417913, LOC107403853, LOC107424154, LOC107413775, LOC107420326, LOC107434250, LOC107415929, LOC107405176

Targets with a motif in a conserved element (425):
LOC107403364, LOC107403447, LOC107403567, LOC107403578, LOC107403596, LOC107403625, LOC107403657, LOC107403662, LOC107403719, LOC107403792, LOC107403799, LOC107403813, LOC107403933, LOC107403983, LOC107404004, LOC107404187, LOC107404304, LOC107404341, LOC107404383, LOC107404490, LOC107404516, LOC107404534, LOC107404609, LOC107404615, LOC107404717,
LOC107404885, LOC107405064, LOC107405133, LOC107405148, LOC107405180, LOC107405213, LOC107405375, LOC107405598, LOC107405629, LOC107405712, LOC107405759, LOC107405894, LOC107405936, LOC107406056, LOC107406101, LOC107406224, LOC107406247, LOC107406295, LOC107406339, LOC107406408, LOC107406488, LOC107406513, LOC107406517, LOC107406579, LOC107406601,
LOC107406609, LOC107406626, LOC107406800, LOC107406811, LOC107406869, LOC107406902, LOC107406931, LOC107406932, LOC107406940, LOC107407000, LOC107407188, LOC107407230, LOC107407231, LOC107407302, LOC107407303, LOC107407385, LOC107407479, LOC107407485, LOC107407572, LOC107407667, LOC107409841, LOC107410227, LOC107410338, LOC107410388, LOC107410488,
LOC107410509, LOC107410557, LOC107410630, LOC107410704, LOC107410735, LOC107410830, LOC107410851, LOC107410862, LOC107410871, LOC107410954, LOC107410974, LOC107410980, LOC107411013, LOC107411031, LOC107411075, LOC107411088, LOC107411110, LOC107411252, LOC107411339, LOC107411512, LOC107411913, LOC107411989, LOC107412032, LOC107412081, LOC107412206,
LOC107412415, LOC107412467, LOC107412499, LOC107412551, LOC107412610, LOC107412751, LOC107412774, LOC107412785, LOC107412952, LOC107412953, LOC107413137, LOC107413166, LOC107413346, LOC107413497, LOC107413542, LOC107413607, LOC107413708, LOC107413790, LOC107413930, LOC107414025, LOC107414066, LOC107414395, LOC107414546, LOC107414598, LOC107414604,
LOC107414839, LOC107414902, LOC107414937, LOC107414968, LOC107415019, LOC107415036, LOC107415037, LOC107415239, LOC107415302, LOC107415321, LOC107415448, LOC107415551, LOC107415557, LOC107415597, LOC107415943, LOC107416063, LOC107416181, LOC107416266, LOC107416269, LOC107416559, LOC107416593, LOC107416767, LOC107416813, LOC107416822, LOC107416839,
LOC107417143, LOC107417282, LOC107417309, LOC107417343, LOC107417350, LOC107417355, LOC107417366, LOC107417511, LOC107417581, LOC107417601, LOC107417612, LOC107417809, LOC107418104, LOC107418172, LOC107418252, LOC107418349, LOC107418459, LOC107418606, LOC107418709, LOC107418798, LOC107418850, LOC107418883, LOC107419051, LOC107419074, LOC107419280,
LOC107419387, LOC107419713, LOC107419770, LOC107419771, LOC107419806, LOC107419839, LOC107419842, LOC107419855, LOC107419909, LOC107420003, LOC107420091, LOC107420283, LOC107420336, LOC107420370, LOC107420394, LOC107420551, LOC107420606, LOC107420622, LOC107420741, LOC107420804, LOC107420923, LOC107420965, LOC107421007, LOC107421010, LOC107421098,
LOC107421391, LOC107421514, LOC107421607, LOC107421784, LOC107422027, LOC107422132, LOC107422361, LOC107422467, LOC107422718, LOC107422845, LOC107422878, LOC107422981, LOC107423040, LOC107423043, LOC107423055, LOC107423126, LOC107423141, LOC107423191, LOC107423259, LOC107423291, LOC107423292, LOC107423293, LOC107423460, LOC107423597, LOC107423668,
LOC107423695, LOC107423713, LOC107423762, LOC107423767, LOC107423789, LOC107423806, LOC107423809, LOC107423833, LOC107423841, LOC107423852, LOC107423960, LOC107423965, LOC107424208, LOC107424288, LOC107424379, LOC107424384, LOC107424399, LOC107424581, LOC107424599, LOC107424608, LOC107424640, LOC107424675, LOC107424682, LOC107424684, LOC107424753,
LOC107424772, LOC107424785, LOC107424831, LOC107424964, LOC107424971, LOC107425024, LOC107425182, LOC107425216, LOC107425396, LOC107425442, LOC107425511, LOC107425633, LOC107425752, LOC107425797, LOC107425823, LOC107425894, LOC107425897, LOC107425921, LOC107425944, LOC107426075, LOC107426154, LOC107426216, LOC107426267, LOC107426466, LOC107426702,
LOC107426754, LOC107426758, LOC107426777, LOC107426796, LOC107426877, LOC107426928, LOC107426933, LOC107427157, LOC107427292, LOC107427300, LOC107427302, LOC107427314, LOC107427331, LOC107427355, LOC107427444, LOC107427523, LOC107427662, LOC107427743, LOC107427794, LOC107427823, LOC107427865, LOC107427867, LOC107427873, LOC107427883, LOC107427995,
LOC107428319, LOC107428359, LOC107428384, LOC107428388, LOC107428403, LOC107428442, LOC107428464, LOC107428570, LOC107428581, LOC107428584, LOC107428676, LOC107428741, LOC107428827, LOC107428844, LOC107428853, LOC107428962, LOC107428978, LOC107428998, LOC107429132, LOC107429135, LOC107429189, LOC107429254, LOC107429283, LOC107429393, LOC107429517,
LOC107429701, LOC107429764, LOC107429767, LOC107429835, LOC107429932, LOC107430006, LOC107430060, LOC107430085, LOC107430208, LOC107430488, LOC107430553, LOC107430664, LOC107430764, LOC107430836, LOC107431040, LOC107431318, LOC107431380, LOC107431445, LOC107431464, LOC107431500, LOC107431523, LOC107431549, LOC107431567, LOC107431738, LOC107431746,
LOC107431747, LOC107431767, LOC107431777, LOC107431801, LOC107431836, LOC107431919, LOC107431965, LOC107432017, LOC107432036, LOC107432067, LOC107432186, LOC107432355, LOC107432410, LOC107432423, LOC107432429, LOC107432467, LOC107432534, LOC107432555, LOC107432602, LOC107432633, LOC107432655, LOC107432751, LOC107432793, LOC107432796, LOC107433121,
LOC107433133, LOC107433148, LOC107433154, LOC107433196, LOC107433205, LOC107433479, LOC107433481, LOC107433600, LOC107433636, LOC107433661, LOC107433771, LOC107433804, LOC107433858, LOC107433895, LOC107434042, LOC107434236, LOC107434239, LOC107434348, LOC107434567, LOC107434625, LOC107434645, LOC107434814, LOC107434906, LOC107434922, LOC107434954,
LOC107435031, LOC107435072, LOC107435096, LOC107435276, LOC107435387, LOC107435430, LOC107435481, LOC107435482, LOC107435497, LOC107435591, LOC107435599, LOC107435630, LOC107435679, LOC107435798, LOC107435840, LOC107435861, TRNAC-GCA, TRNAD-GUC, TRNAG-GCC, TRNAI-UAU, TRNAK-UUU, TRNAM-CAU, TRNAN-GUU, TRNAP-AGG, TRNAQ-UUG
